Pyridoxine 5'-phosphate biosynthesis in Sphingomonas crocodyli

Class: Cofactor biosynthesis. Proteins placed by automatic annotation (unreviewed entries).

Sub-pathway: pyridoxine 5'-phosphate from D-erythrose 4-phosphate
Step 4 of 5: 4-hydroxythreonine-4-phosphate dehydrogenase (EC 1.1.1.262). Genes: pdxA (EOD43_08630, A0A437M870)
  4-(phosphooxy)-L-threonine + NAD(+) = 3-amino-2-oxopropyl phosphate + CO2 + NADH [RHEA:32275]
Step 5 of 5: pyridoxine 5'-phosphate synthase (EC 2.6.99.2). Genes: pdxJ (EOD43_17260, A0A437M0S6)
  3-amino-2-oxopropyl phosphate + 1-deoxy-D-xylulose 5-phosphate = pyridoxine 5'-phosphate + phosphate + 2 H2O + H(+) [RHEA:15265]
